A KEGG organism pathway
Organism: Paenarthrobacter ureafaciens (Prokaryotes > Bacteria > Actinomycetota > Paenarthrobacter)
Genes are placed on KEGG's reference pathway by orthology. The organism may not use every step.

Reactions
  Succinate + Quinone => Fumarate + Hydroquinone. Quinone + Succinate <=> Hydroquinone + Fumarate (R02164, EC 1.3.5.1). Catalysed by succinate dehydrogenase flavoprotein subunit: FV140_06250, FV140_09560; succinate dehydrogenase iron-sulfur subunit: FV140_06245; succinate dehydrogenase cytochrome b subunit: sdhC (FV140_06260); succinate dehydrogenase membrane anchor subunit: FV140_06255.

Other genes on the map
  FV140_04770: NAD(P)/FAD-dependent oxidoreductase [K03885; EC 1.6.5.9]
  FV140_06365: NAD(P)/FAD-dependent oxidoreductase [K03885; EC 1.6.5.9]
  FV140_11200: ubiquinol-cytochrome c reductase cytochrome b subunit [K03891; EC 7.1.1.8]
  FV140_11190: c-type cytochrome [K03889; EC 7.1.1.8]
  FV140_10635: protoheme IX farnesyltransferase [K02257; EC 2.5.1.141]
  FV140_11215: cytochrome c oxidase subunit 4 [K27109; EC 7.1.1.9]
  FV140_11185: heme-copper oxidase subunit III [K02276; EC 7.1.1.9]
  ctaD (FV140_11220): cytochrome c oxidase subunit I [K02274; EC 7.1.1.9]
  coxB (FV140_11225): cytochrome c oxidase subunit II [K02275; EC 7.1.1.9]
  FV140_10640: heme A synthase [K02259; EC 1.17.99.9]
  FV140_08680: cytochrome ubiquinol oxidase subunit I [K00425; EC 7.1.1.7]
  cydB (FV140_08685): cytochrome d ubiquinol oxidase subunit II [K00426; EC 7.1.1.7]
  FV140_14225: F0F1 ATP synthase subunit alpha [K02111; EC 7.1.2.2, 7.2.2.1]
  atpD (FV140_14215): F0F1 ATP synthase subunit beta [K02112; EC 7.1.2.2, 7.2.2.1]
  FV140_14220: F0F1 ATP synthase subunit gamma [K02115]
  FV140_14230: F0F1 ATP synthase subunit delta [K02113]
  FV140_14210: F0F1 ATP synthase subunit epsilon [K02114]
  atpB (FV140_14245): F0F1 ATP synthase subunit A [K02108]
  FV140_14235: F0F1 ATP synthase subunit B [K02109]
  atpE (FV140_14240): ATP synthase F0 subunit C [K02110]
  FV140_00525: inorganic diphosphatase [K01507; EC 3.6.1.1]
  FV140_12675: inorganic diphosphatase [K01507; EC 3.6.1.1]
  FV140_12730: hypothetical protein [K01507; EC 3.6.1.1]
  FV140_16285: RNA degradosome polyphosphate kinase [K00937; EC 2.7.4.1]

This pathway is Oxidative phosphorylation - Paenarthrobacter ureafaciens.
KEGG pathway pue00190
Class: Metabolism > Energy metabolism

Modules complete in this genome
  Succinate dehydrogenase, prokaryotes (M00149)
  Cytochrome c oxidase, prokaryotes (M00155)
  F-type ATPase, prokaryotes and chloroplasts (M00157)
